A KEGG organism pathway
Organism: Shewanella litorisediminis (Prokaryotes > Bacteria > other Gammaproteobacteria > Shewanella)
Projected from a reference pathway through KEGG orthologs, so not all of it need apply to this organism.

[Reactions]
Benzoyl phosphate => Benzoate. Benzoyl phosphate + H2O <=> Benzoate + Orthophosphate (R01421, EC 3.6.1.7). Catalysed by acylphosphatase: JQC75_06545.
Phenol => 4-Hydroxybenzoate. 4-Hydroxybenzoate <=> Phenol + CO2 (R01238, EC 4.1.1.61). Catalysed by flavin prenyltransferase: JQC75_03625.
Benzamide => Benzoate. Benzamide + H2O <=> Benzoate + Ammonia (R05590, EC 3.5.1.4). Catalysed by amidase: JQC75_13080.

The pathway described above: Aminobenzoate degradation - Shewanella litorisediminis
KEGG pathway slit00627
Class: Metabolism > Xenobiotics biodegradation and metabolism
